16S rRNA modification in Trabulsiella odontotermitis TBY01

Genome GCF_030053895.1 (Gammaproteobacteria); 12 of 16 orthologous groups present.

- RsmA, 16S rRNA A1518 and A1519 N6-dimethyltransferase RsmA/KsgA/DIM1 (COG0030; EC 2.1.1.182): QMG90_RS17940 (WP_283280991.1, 273 aa)
- RsmB, 16S rRNA C967 or C1407 C5-methylase, RsmB/RsmF family (COG0144; EC 2.1.1.176): QMG90_RS01790 (WP_283282474.1, 429 aa), QMG90_RS12770 (WP_283280004.1, 478 aa)
- RsmC, 16S rRNA G1207 or 23S rRNA G1835 methylase RsmC/RlmG (COG2813; EC 2.1.1.172;EC 2.1.1.174): QMG90_RS18375 (WP_283281086.1, 342 aa), QMG90_RS18715 (WP_283281171.1, 376 aa)
- RsmD, 16S rRNA G966 N2-methylase RsmD (COG0742; EC 2.1.1.171): QMG90_RS01025 (WP_283282337.1, 198 aa)
- RsmE, 16S rRNA U1498 N3-methylase RsmE (COG1385; EC 2.1.1.193): QMG90_RS04500 (WP_283282769.1, 243 aa)
- RsmG, 16S rRNA G527 N7-methylase RsmG (COG0357; EC 2.1.1.170): QMG90_RS21945 (WP_283281952.1, 207 aa)
- RmsH, 16S rRNA C1402 N4-methylase RsmH (COG0275; EC 2.1.1.199): QMG90_RS17795 (WP_283280961.1, 313 aa)
- RsmI, 16S rRNA C1402 (ribose-2'-O) methylase RsmI (COG0313; EC 2.1.1.198): QMG90_RS18955 (WP_283281233.1, 286 aa)
- RimM, 16S rRNA maturation factor RimM (COG0806): QMG90_RS06205 (WP_283283900.1, 182 aa)
- RsuA, 16S rRNA U516 or 23S rRNA U2605 pseudouridylate synthase RsuA (COG1187; EC 5.4.99.19): QMG90_RS08175 (WP_283283329.1, 235 aa), QMG90_RS09885 (WP_283283644.1, 215 aa), QMG90_RS10400 (WP_283283730.1, 291 aa), QMG90_RS20585 (WP_283281541.1, 294 aa)
- YbeY, 16S rRNA maturation RNase YbeY (COG0319): QMG90_RS15035 (WP_283280425.1, 155 aa)
- RlmE, 16S rRNA U1369 methylase RlmE/FtsJ (COG0293): QMG90_RS02405 (WP_038160905.1, 209 aa)
Not found in this genome: IMP4 (COG2136), Nop10 (COG2260), Tsr3 (COG2042), GAR1 (COG3277)
